Glycerophospholipid metabolism in Actinomadura darangshiensis

Class: Membrane lipid metabolism. Proteins placed by automatic annotation (unreviewed entries).

Member: glycerol-3-phosphate dehydrogenase [NAD(P)(+)] (EC 1.1.1.94); glycerol-3-phosphate dehydrogenase (NAD(+)) (EC 1.1.1.8). Genes: gpsA (E1293_02030, A0A4R5C0D6)
  sn-glycerol 3-phosphate + NAD(+) = dihydroxyacetone phosphate + NADH + H(+) [RHEA:11092]
  sn-glycerol 3-phosphate + NADP(+) = dihydroxyacetone phosphate + NADPH + H(+) [RHEA:11096]
